A KEGG organism pathway
Organism: Anguilla rostrata (American eel) (Eukaryotes > Animals > Fishes > other Teleostei)
The steps and any description are KEGG's general ones. This genome's genes are matched to them by orthology.

[Reactions]
- 2-Oxo-3-hydroxy-4-phosphobutanoate <=> O-Phospho-4-hydroxy-L-threonine. O-Phospho-4-hydroxy-L-threonine + 2-Oxoglutarate <=> 2-Oxo-3-hydroxy-4-phosphobutanoate + L-Glutamate (R05085, EC 2.6.1.52). Catalysed by phosphoserine aminotransferase: psat1 (135233474).
- Pyridoxine phosphate => Pyridoxal phosphate. Pyridoxine phosphate + Oxygen <=> Hydrogen peroxide + Pyridoxal phosphate (R00278, EC 1.4.3.5). Catalysed by pyridoxamine 5'-phosphate oxidase: pnpo (135247661).
- Pyridoxal phosphate => Pyridoxal. Pyridoxal phosphate + H2O <=> Pyridoxal + Orthophosphate (R00173, EC 3.1.3.74). Catalysed by pyridoxal phosphatase: 135233459, pdxp (135239078); pyridoxal phosphate phosphatase PHOSPHO2: phospho2 (135250703).
- Pyridoxal => 4-Pyridoxate. Pyridoxal + Oxygen + H2O <=> 4-Pyridoxate + Hydrogen peroxide (R01709, EC 1.2.3.1). Catalysed by aldehyde oxidase: aox6 (135250408), aox5 (135250409).
- Pyridoxine <=> Pyridoxal. Pyridoxine + Oxygen <=> Pyridoxal + Hydrogen peroxide (R01711, EC 1.4.3.5). Catalysed by pyridoxamine 5'-phosphate oxidase: pnpo.
- Pyridoxine phosphate => Pyridoxine. Pyridoxine + Orthophosphate <=> Pyridoxine phosphate + H2O (R01911, EC 3.1.3.74). Catalysed by pyridoxal phosphatase: 135233459, pdxp; pyridoxal phosphate phosphatase PHOSPHO2: phospho2.
- Pyridoxamine phosphate => Pyridoxal phosphate. Pyridoxamine phosphate + H2O + Oxygen <=> Pyridoxal phosphate + Ammonia + Hydrogen peroxide (R00277, EC 1.4.3.5). Catalysed by pyridoxamine 5'-phosphate oxidase: pnpo.
- Pyridoxamine <=> Pyridoxal. Pyridoxamine + H2O + Oxygen <=> Pyridoxal + Ammonia + Hydrogen peroxide (R01710, EC 1.4.3.5). Catalysed by pyridoxamine 5'-phosphate oxidase: pnpo.
- Pyridoxamine phosphate => Pyridoxamine. Pyridoxamine + Orthophosphate <=> Pyridoxamine phosphate + H2O (R02494, EC 3.1.3.74). Catalysed by pyridoxal phosphatase: 135233459, pdxp; pyridoxal phosphate phosphatase PHOSPHO2: phospho2.

Name of this pathway: Vitamin B6 metabolism - Anguilla rostrata (American eel)
KEGG pathway arot00750
Class: Metabolism > Metabolism of cofactors and vitamins
